# Secondary bile acid biosynthesis - Mycobacterium canettii CIPT 140070017
KEGG pathway mcz00121
Organism: Mycobacterium canettii CIPT 140070017 (Prokaryotes > Bacteria > Actinomycetota > Mycobacterium)
Projected from a reference pathway through KEGG orthologs, so not all of it need apply to this organism.
Class: Metabolism > Lipid metabolism

[Genes]
BN45_20227: Putative short-chain type dehydrogenase/reductase [K00076; EC 1.1.1.159]
